Amino acids and related molecules in Paenisporosarcina quisquiliarum SK 55
Subsystem of EMBL GEMs Paenisporosarcina quisquiliarum SK 55, a genome-scale metabolic model of Paenisporosarcina quisquiliarum SK 55. It holds 24 reactions and 21 genes.
The model file names no subsystems; reactions are grouped by the subsystem or pathway that their identifiers have in BiGG, VMH, KEGG or MetaCyc, so a group may be only a fragment of its pathway.

1. Tetrahydrodipicolinate acetyltransferase, EC 2.3.1.-, 2.3.1.89
   Acetyl-CoA + H2O + 2,3,4,5-Tetrahydrodipicolinate => CoA + N Acetyl L 2 amino 6 oxopimelate  (cytosol)
   Genes: WP_090566057.1

2. Acetyl L L diaminopimelate aminotransferase
   L-Glutamate + N Acetyl L 2 amino 6 oxopimelate => 2-Oxoglutarate + N6 Acetyl LL 2 6 diaminopimelate  (cytosol)
   Genes: WP_090565200.1

3. N6 acetyl LL 2 6 diaminoheptanedioate amidohydrolase
   H2O + N6 Acetyl LL 2 6 diaminopimelate <=> LL-2,6-Diaminoheptanedioate + Acetate  (cytosol)
   Genes: WP_090566060.1

4. Ornithine transaminase, EC 2.6.1.13
   2-Oxoglutarate + L Ornithine => L-Glutamate + L-Glutamate 5-semialdehyde  (cytosol)
   Genes: WP_090567218.1

5. Histidinol phosphate transaminase, EC 2.6.1.9
   L-Glutamate + 3-(Imidazol-4-yl)-2-oxopropyl phosphate => 2-Oxoglutarate + H+ + L-Histidinol phosphate  (cytosol)
   Genes: WP_090561764.1

6. Ornithine transacetylase, EC 2.3.1.35
   N2-Acetyl-L-ornithine + L-Glutamate <=> N-Acetyl-L-glutamate + L Ornithine  (cytosol)
   Genes: WP_090565551.1

7. Ornithine carbamoyltransferase, EC 2.1.3.3
   Carbamoyl phosphate + L Ornithine <=> L-Citrulline + H+ + Phosphate  (cytosol)
   Genes: WP_090564178.1

8. Arginase, EC 3.5.3.1
   L-Arginine + H2O => Urea + L Ornithine  (cytosol)
   Genes: WP_090565746.1

9. D alanyl aminopeptidase, EC 3.4.13.22
   D-Alanyl-D-alanine + H2O => 2 D-Alanine  (extracellular space)
   Genes: WP_090567672.1

10. Dihydroxy acid dehydratase  2 3 dihydroxy 3 methylpentanoate
   (R)-2,3-Dihydroxy-3-methylpentanoate => H2O + R 2 Oxo 3 methylpentanoate  (cytosol)
   Genes: WP_090563332.1

11. Isoleucine dehydrogenase, EC 1.4.1.20, 1.4.1.9
   H2O + L-Isoleucine + NAD+ <=> H+ + NADH + Ammonium + R 2 Oxo 3 methylpentanoate  (cytosol)
   Genes: WP_090563656.1

12. 2 3 diketo 5 methylthiopentyl 1 phosphate enolase, EC 3.1.3.77, 5.3.2.5
   2,3-diketo-5-methylthio-1-phosphopentane <=> H+ + 2 hydroxy 3 keto 5 methylthiopentenyl 1 phosphate  (cytosol)
   Genes: WP_090567538.1

13. 2 hydroxy 3 keto 5 methylthiopentenyl 1 phosphate phophatase
   H2O + 2 hydroxy 3 keto 5 methylthiopentenyl 1 phosphate => H+ + Phosphate + 1 2 dihydroxy 3 keto 5 methylthiopentene  (cytosol)
   Genes: WP_090567535.1

14. Imidazole glycerol 3 phosphate synthase, EC 2.4.2.-, 4.1.3.-, 4.3.2.
   L-Glutamine + 5-[(5-phospho-1-deoxyribulos-1-ylamino)methylideneamino]-1-(5-phosphoribosyl)imidazole-4-carboxamide => 5-Amino-1-(5-Phospho-D-ribosyl)imidazole-4-carboxamide + D-erythro-1-(Imidazol-4-yl)glycerol 3-phosphate + L-Glutamate + 2 H+  (cytosol)
   Genes: WP_090561624.1

15. Imidazoleglycerol phosphate dehydratase, EC 4.2.1.19
   D-erythro-1-(Imidazol-4-yl)glycerol 3-phosphate + H+ => H2O + 3-(Imidazol-4-yl)-2-oxopropyl phosphate  (cytosol)
   Genes: WP_090566745.1

16. Imidazolonepropionase, EC 3.5.2, 3.5.2.7
   H2O + 4-Imidazolone-5-propanoate => N-Formimidoyl-L-glutamate  (cytosol)
   Genes: WP_090564855.1

17. L methionine R oxide reductase  trdrd
   Reduced thioredoxin + L methionine R oxide => H2O + L-Methionine + Oxidized thioredoxin  (cytosol)

18. L methionine S oxide reductase  H2O2
   Hydrogen peroxide + L-Methionine => H2O + L Methionine S oxide  (cytosol)
   Genes: WP_090561385.1

19. L methionine S oxide reductase  trdrd, EC 1.8.4.13, 1.8.4.14
   Reduced thioredoxin + L Methionine S oxide => H2O + L-Methionine + Oxidized thioredoxin  (cytosol)
   Genes: WP_090561385.1

20. Methylmalonate semialdehyde dehydrogenase  acylating
   CoA + NAD+ + S Methylmalonate semialdehyde => CO2 + NADH + Propanoyl-CoA  (cytosol)

21. Phosphoribosyl AMP cyclohydrolase, EC 3.5.4.19
   H+ + H2O + 1-(5-Phosphoribosyl)-AMP => 1-(5-Phosphoribosyl)-5-[(5-phosphoribosylamino)methylideneamino]imidazole-4-carboxamide  (cytosol)
   Genes: WP_090566751.1

22. O succinylhomoserine lyase  methanethiol, EC 4.2.99.9
   O-Succinyl-L-homoserine + Methanethiol => H+ + L-Methionine + Succinate  (cytosol)
   Genes: WP_090564692.1

23. Tryptophanase  L cysteine, EC 4.4.1.1, 4.4.1.28, 4.4.1.8
   L-Cysteine + H2O => H+ + Hydrogen sulfide + Ammonium + Pyruvate  (cytosol)
   Genes: WP_090566678.1

24. 2 keto 4 methylthiobutyrate transamination
   L-Aspartate + 2-keto-4-methylthiobutyrate => L-Methionine + Oxaloacetate  (cytosol)
   Genes: WP_090561558.1